# Cytoskeleton organisation > plastid movement > motility factor (CHUP)

Organism: Lotus japonicus
Source: MapMan bin assignment (PLAZA 5.0)

Genes assigned to this bin (1):
- Lj2g0021669

Identifier: 20.5.1
Parent bin: Cytoskeleton organisation > plastid movement
